MapMan bin: Cell cycle organisation > DNA replication > endoreduplication > somatic DNA topoisomerase VI complex > subunit TOP6A
Species: Capsicum annuum
Database: MapMan bin assignment (PLAZA 5.0)
Identifier: 13.2.6.1.1
Parent bin: Cell cycle organisation > DNA replication > endoreduplication > somatic DNA topoisomerase VI complex

Genes assigned to this bin (1):
- CAN.G350.46
